Tetrahydrofolate interconversion in Legionella nautarum

Class: One-carbon metabolism. Proteins placed by automatic annotation (unreviewed entries).

Member: glycine hydroxymethyltransferase (EC 2.1.2.1). Genes: glyA (Lnau_0700, A0A0W0WTU9)
  (6R)-5,10-methylene-5,6,7,8-tetrahydrofolate + glycine + H2O = (6S)-5,6,7,8-tetrahydrofolate + L-serine [RHEA:15481]
Member: methenyltetrahydrofolate cyclohydrolase (EC 3.5.4.9); methylenetetrahydrofolate dehydrogenase (NADP(+)) (EC 1.5.1.5). Genes: folD (Lnau_1145, A0A0W0WV11)
  (6R)-5,10-methenyltetrahydrofolate + H2O = (6R)-10-formyltetrahydrofolate + H(+) [RHEA:23700]
  (6R)-5,10-methylene-5,6,7,8-tetrahydrofolate + NADP(+) = (6R)-5,10-methenyltetrahydrofolate + NADPH [RHEA:22812]
